One subsystem of EMBL GEMs Polymorphum gilvum SL003B 26A1, a genome-scale metabolic model of Polymorphum gilvum SL003B 26A1: 7 reactions and 5 genes.
The model file names no subsystems; reactions are grouped by the subsystem or pathway that their identifiers have in BiGG, VMH, KEGG or MetaCyc, so a group may be only a fragment of its pathway.

1. Acyl Carrier Protein Synthase, EC 3.6.1.-
   Coenzyme A + H2O → 2 H+ + Pantetheine 4'-phosphate + Adenosine 3',5'-bisphosphate  (cytosol)
   Genes: WP_013651908.1

2. Hydroxymethylpyrimidine kinase (CTP)
   4-Amino-5-hydroxymethyl-2-methylpyrimidine + CTP → 4-Amino-2-methyl-5-phosphomethylpyrimidine + CDP + H+  (cytosol)
   Genes: WP_013652224.1

3. Hydroxymethylpyrimidine kinase (UTP)
   4-Amino-5-hydroxymethyl-2-methylpyrimidine + UTP → 4-Amino-2-methyl-5-phosphomethylpyrimidine + H+ + UDP  (cytosol)
   Genes: WP_013652224.1

4. Hydroxymethylpyrimidine kinase (GTP)
   4-Amino-5-hydroxymethyl-2-methylpyrimidine + GTP → 4-Amino-2-methyl-5-phosphomethylpyrimidine + GDP + H+  (cytosol)
   Genes: WP_013652224.1

5. Phosphopantothenate-cysteine ligase, EC 6.3.2.5
   D-4'-Phosphopantothenate + CTP + L-Cysteine → N-((R)-4-Phosphopantothenoyl)-L-cysteine + CDP + H+ + Phosphate  (cytosol)
   Genes: WP_013650803.1

6. Oxygen Independent coproporphyrinogen-III oxidase
   2 S-Adenosyl-L-methionine + Coproporphyrinogen III + 2 Nicotinamide adenine dinucleotide phosphate - reduced + 2 Ferredoxin (oxidized form 4:2) → 2 CO2 + 2 5'-Deoxyadenosine + 2 H+ + 2 L-Methionine + 2 Nicotinamide adenine dinucleotide phosphate + Protoporphyrinogen IX + 2 Ferredoxin (reduced form 4:2)  (cytosol)
   Genes: WP_013650788.1

7. 2C-methyl-D-erythritol 2,4 cyclodiphosphate dehydratase
   2-C-methyl-D-erythritol 2,4-cyclodiphosphate + H+ + Ferredoxin (reduced form 4:2) → 1-hydroxy-2-methyl-2-(E)-butenyl 4-diphosphate + H2O + Ferredoxin (oxidized form 4:2)  (cytosol)
   Genes: WP_013651091.1

Genes: WP_013651908.1, WP_013650788.1, WP_013652224.1, WP_013651091.1, WP_013650803.1

Subsystem: Vitamins and Cofactor Biosynthesis